Organism: Sorghum bicolor
Source: MapMan bin assignment (PLAZA 5.0)

Genes assigned to this bin (1):
- LOC8060800 (very-long-chain enoyl-CoA reductase)

MapMan bin: Lipid metabolism > fatty acid biosynthesis > endoplasmic reticulum-localized fatty acid elongase (FAE) system > fatty acid elongation complex > enoyl-CoA reductase (ECR)
Identifier: 5.1.6.1.3
Parent bin: Lipid metabolism > fatty acid biosynthesis > endoplasmic reticulum-localized fatty acid elongase (FAE) system > fatty acid elongation complex
